EMBL GEMs Idiomarina piscisalsi 10PY1A: Aromatic Compound degradation
Organism: Idiomarina piscisalsi 10PY1A
3 reactions and 1 gene.
The model file names no subsystems; reactions are grouped by the subsystem or pathway that their identifiers have in BiGG, VMH, KEGG or MetaCyc, so a group may be only a fragment of its pathway.

reaction | equation | compartment | EC | gene rule | PMID
BSCT: Benzoylsuccinyl-CoA thiolase | CoA + 4 H+ + O-Succinylbenzoyl-CoA ⇌ Succinyl-CoA + Benzoyl-CoA | cytosol | - | - | -
SUCBZT1: Succinyl:benzoate CoA transferase | 4 H+ + Succinyl-CoA + Benzoate ⇌ Succinate + Benzoyl-CoA | cytosol | - | WP_088767386.1 | -
SUCBZT2: Succinyl:4-hydroxybenzoate CoA transferase | 4-Hydroxybenzoate + Succinyl-CoA ⇌ Succinate + 4 hydroxybenoyl CoA | cytosol | - | WP_088767386.1 | -